A KEGG organism pathway
Organism: Azospirillum humicireducens (Prokaryotes > Bacteria > Alphaproteobacteria > Azospirillum)
The steps and any description are KEGG's general ones. This genome's genes are matched to them by orthology.

Reactions:
- Homogentisate => 4-Maleylacetoacetate. Homogentisate + Oxygen <=> 4-Maleylacetoacetate (R02519, EC 1.13.11.5). Catalysed by homogentisate 1,2-dioxygenase: A6A40_10195, A6A40_25900.
- 4-Maleylacetoacetate <=> 4-Fumarylacetoacetate (R03181, EC 5.2.1.2). Catalysed by maleylacetoacetate isomerase: maiA (A6A40_10135), maiA (A6A40_17455).
- 4-Fumarylacetoacetate => Fumarate + Acetoacetate. Acetoacetate + Fumarate <=> 4-Fumarylacetoacetate + H2O (R01364, EC 3.7.1.2). Catalysed by fumarylacetoacetate (FAA) hydrolase: A6A40_10190.
- Acrylic acid => Propenoyl-CoA. Acetyl-CoA + Acrylic acid <=> Acetate + Propenoyl-CoA (R05509, EC 2.8.3.12). Catalysed by glutaconate CoA-transferase, subunit A: A6A40_25650; glutaconate CoA-transferase, subunit B: A6A40_25655.
- Acrylamide => Acrylic acid. Acrylic acid + Ammonia <=> Acrylamide + H2O (R05551, EC 3.5.1.4). Catalysed by amidase: A6A40_22755, A6A40_29620, A6A40_29800, A6A40_29865.
- Phenylacetaldehyde => Phenylacetic acid. Phenylacetaldehyde + NAD+ + H2O <=> Phenylacetic acid + NADH + H+ (R02536, EC 1.2.1.39). Catalysed by phenylacetaldehyde dehydrogenase: A6A40_29835.
- 2-Phenylacetamide => Phenylacetic acid. 2-Phenylacetamide + H2O <=> Phenylacetic acid + Ammonia (R02540, EC 3.5.1.4). Catalysed by amidase: A6A40_22755, A6A40_29620, A6A40_29800, A6A40_29865.

The pathway described above: Styrene degradation - Azospirillum humicireducens
KEGG pathway ahu00643
Class: Metabolism > Xenobiotics biodegradation and metabolism
